Organism: Beta vulgaris
Source: MapMan bin assignment (PLAZA 5.0)

Genes assigned to this bin (1):
- EL10Ac7g18232

MapMan bin: Protein translocation > mitochondrion > outer mitochondrion membrane TOM translocation system > component Tom40
Identifier: 23.2.1.6
Parent bin: Protein translocation > mitochondrion > outer mitochondrion membrane TOM translocation system
